Organism: Nitrobacter vulgaris. Proteins placed by automatic annotation (unreviewed entries).

Sub-pathway: menaquinol from 1,4-dihydroxy-2-naphthoate
Step 2 of 2: demethylmenaquinone methyltransferase (EC 2.1.1.163); 2-methoxy-6-polyprenyl-1,4-benzoquinol methylase (EC 2.1.1.201). Genes: ubiE (B2M20_00215, A0A1V4I3P4)
  a 2-demethylmenaquinol + S-adenosyl-L-methionine = a menaquinol + S-adenosyl-L-homocysteine + H(+) [RHEA:42640]
  a 2-methoxy-6-(all-trans-polyprenyl)benzene-1,4-diol + S-adenosyl-L-methionine = a 5-methoxy-2-methyl-3-(all-trans-polyprenyl)benzene-1,4-diol + S-adenosyl-L-homocysteine + H(+) [RHEA:28286]

Pathway: menaquinone biosynthesis (quinol/quinone metabolism) in Nitrobacter vulgaris.
